FMN biosynthesis in Staphylococcus aureus subsp. aureus NCTC 8325

Class: Cofactor biosynthesis. Proteins placed by automatic annotation (unreviewed entries).

Sub-pathway: FMN from riboflavin (ATP route)
Step 1 of 1: riboflavin kinase (EC 2.7.1.26); FAD synthase (EC 2.7.7.2). Genes: SAOUHSC_01249 (Q2G2Q2)
  riboflavin + ATP = FMN + ADP + H(+) [RHEA:14357]
  FMN + ATP + H(+) = FAD + diphosphate [RHEA:17237]
